Pathway: Parkinson disease - Microtus oregoni (creeping vole)
KEGG pathway morg05012
Organism: Microtus oregoni (creeping vole) (Eukaryotes > Animals > Mammals > Rodents)
Genes are placed on KEGG's reference pathway by orthology. The organism may not use every step.
Class: Human Diseases > Neurodegenerative disease

[Interactions and regulation (reference wiring, genes placed by orthology)]
Key: -> activation, -| inhibition, => induced expression, =| repressed expression, --- binding, -+- dissociation, ..> indirect effect, -/- lost interaction, ... state change.
Uba7/121443689 [UBE1]/121443747 [UBE1] --- Uba52 group (Uba52, Rps27a, Ubc, Ubb, 121461891 [RP-L40e], 121434872 [RP-S27Ae], 121441777 [RP-S27Ae], 121445279 [RP-S27Ae], 121446349 [RP-S27Ae], 121455938 [RP-S27Ae], 121465926 [UBB_C])
Prkn -/- Ube2l3 group (Ube2l3, Ube2l6, 121433094 [UBE2L3], 121439044 [UBE2L3], 121441222 [UBE2L3], 121443675 [UBE2L3], 121444303 [UBE2L3], 121444368 [UBE2L3], 121453006 [UBE2L3], 121455128 [UBE2L3], 121457160 [UBE2L3], 121457312 [UBE2L3], 121461499 [UBE2L3], 121462984 [UBE2L3], 121439127 [UBE2L6]); the complex of Psma6 group (Psma6, Psma2, Psma4, Psma7, Psma5, Psma1, Psma3, Psmb6, Psmb7, Psmb3, Psmb2, Psmb5, Psmb1, 121455897 [PSMA2], 121443070 [PSMA7], 121443166 [PSMA7], 121453636 [PSMA7], 121459573 [PSMA7], 121454266 [PSMA1], 121462585 [PSMB7], 121438020 [PSMB3], 121442459 [PSMB3], 121444975 [PSMB3], 121455247 [PSMB2], 121439600 [PSMB5], 121440539 [PSMB1], 121438002 [PSMB4], 121450882 [PSMB4]) + Psmc2 group (Psmc2, Psmc1, Psmc4, Psmc6, Psmc3, Psmc5, Psmd2, Psmd1, Psmd9, Psmd12, Psmd11, Psmd6, Psmd7, Psmd13, Psmd14, Psmd8, Adrm1, 121434726 [PSMC2], 121439032 [PSMC1], 121442497 [PSMD3], 121457080 [PSMD3], 121437836 [PSMD4], 121450463 [PSMD4]); Snca; Gpr37; Septin5
Ube2l3 group --- Uba52 group
Uba52 group --- Uba52 group
Snca -| the complex of Psma6 group + Psmc2 group
Snca -| Hspa5
Hspa5 -| 121442018 [ATF6A]/121455077 [ATF6A]; Ern1; Eif2ak3
121442018 [ATF6A]/121455077 [ATF6A] => Ddit3
Eif2ak3 -> Eif2s1
Eif2s1 -> Atf4
Atf4 => Ddit3
Ern1 -> Xbp1
Adenosine -> Adora2a
Adora2a -> Gnal/Gnas/121440831 [GNAS]
Gnal/Gnas/121440831 [GNAS] -> Adcy5
Adcy5 -> 3',5'-Cyclic AMP
3',5'-Cyclic AMP -> Prkacb/Prkaca
Calcium cation -> Calml5 group (Calml5, Calm2, Calm1, Calm3, Calml4, 121432747 [CALM], 121462368 [CALM])
Calml5 group -> Camk2g group (Camk2g, Camk2a, Camk2d, Camk2b, 121445229 [CAMK2])
Camk2g group -> Mapt (phosphorylation)
Prkn -> Plcg1
Plcg1 -> D-myo-Inositol 1,4,5-trisphosphate; Diacylglycerol
D-myo-Inositol 1,4,5-trisphosphate -> Itpr1/Itpr2/Itpr3
Itpr1/Itpr2/Itpr3 -> Calcium cation
Prkn -/- 121441029 [MAO] group (121441029 [MAO], 121441037 [MAO], 121441131 [MAO], 121441151 [MAO])
Snca -/- Th
Dopamine -/- Drd2; Drd1/121444491 [DRD1]
Drd2 -/- Gnai3 group (Gnai3, Gnai2, 121434752 [GNAI], 121437910 [GNAI], 121458947 [GNAI])
Gnai3 group -/- Adcy5
Drd1/121444491 [DRD1] -/- Gnal/Gnas/121440831 [GNAS]
Gnal/Gnas/121440831 [GNAS] -/- Adcy5
Adcy5 -/- 3',5'-Cyclic AMP
3',5'-Cyclic AMP -/- Prkacb/Prkaca
Snca -| Slc18a2/Slc18a1
Rotenone -| Ndufv1 group (Ndufv1, Ndufv2, Ndufv3, Ndufa3, Coxfa4l2, Coxfa4, Ndufa5, Ndufa6, Ndufa7, Ndufa8, Ndufa9, Ndufa10, Ndufab1, Ndufa11, Ndufa12, Ndufa13, Ndufb1, Ndufb4, Ndufb5, Ndufb6, Ndufb7, Ndufb8, Ndufb9, Ndufb10, Ndufs1, Ndufs3, Ndufs4, Ndufs5, Ndufs6, Ndufs7, Ndufs8, Ndufc1, 121441232 [NDUFV3], 121441356 [NDUFV3], 121441690 [NDUFA1], 121444726 [NDUFA1], 121443005 [NDUFA2], 121453388 [NDUFA2], 121434833 [NDUFA3], 121436655 [NDUFA3], 121437058 [NDUFA3], 121452542 [NDUFA3], 121461094 [NDUFA3], 121437134 [NDUFA4], 121440527 [NDUFA4], 121433540 [NDUFA10], 121442253 [NDUFAB1], 121453551 [NDUFAB1], 121443386 [NDUFB1], 121435543 [NDUFB2], 121458750 [NDUFB2], 121463417 [NDUFB2], 121444862 [NDUFB3], 121458872 [NDUFB3], 121446614 [NDUFB4], 121443686 [NDUFB11], 121443701 [NDUFB11], 121443711 [NDUFB11], 121443746 [NDUFB11], 121443749 [NDUFB11], 121442040 [NDUFS2], 121455075 [NDUFS2], 121465282 [NDUFS4], 121455508 [NDUFS5], 121452979 [NDUFC1], 121449322 [NDUFC2], 121458965 [NDUFC2])
Manganese -| Sdha group (Sdha, Sdhb, Sdhd, 121442082 [SDHC], 121455251 [SDHC])
1-Methyl-4-phenylpyridinium -| Ndufv1 group
Pink1 -| Ndufv1 group
Snca -| Ndufv1 group
Calcium cation -> Vdac1 group (Vdac1, Slc25a4, Slc25a31, Ppif, Vdac2, Vdac3, 121435628 [SLC25A4S], 121441648 [SLC25A4S], 121444701 [SLC25A4S], 121451521 [SLC25A4S], 121451756 [SLC25A4S], 121438629 [VDAC2])
Vdac1 group -> 121434736 [CYC] group (121434736 [CYC], 121435586 [CYC], 121439072 [CYC], 121439303 [CYC], 121439899 [CYC], 121446193 [CYC], 121454900 [CYC], 121455103 [CYC], 121455788 [CYC], 121463471 [CYC])
121434736 [CYC] group -> Casp9
Casp9 -> Casp3
Trap1 -| 121434736 [CYC] group
Pink1 -/- Htra2
Htra2 -| 121434736 [CYC] group
Apaf1 -> Casp9
Maneb -| 121434112 [UQCRFS1] group (121434112 [UQCRFS1], 121461124 [CYC1], 121464397 [QCR1], 121443904 [QCR2], 121458092 [QCR2], 121448425 [QCR6], 121433101 [QCR7], 121437672 [QCR7], 121439775 [QCR7], 121435761 [QCR8], 121457156 [QCR8], 121436552 [QCR9], 121459730 [QCR9], 121434846 [QCR10], 121435876 [QCR10], 121438432 [QCR10], 121459229 [QCR10])
Pink1 -/- Prkn
Prkn -/- Mfn1 group (Mfn1, Mfn2, 121432745 [MFN2], 121448168 [MFN2])
121441802 [PARK7]/121448444 [PARK7] -/- Bcl2l1
Bcl2l1 -/- Bax
Bax -> 121434736 [CYC] group
Prkn -/- Bax
Snca -| Kif5c group (Kif5c, Kif5b, Kif5a, Klc1, Klc3, Klc4, Klc2)
Tubal3 group (Tubal3, Tuba8, Tuba1b, Tuba4a, 121441456 [TUBA], 121441457 [TUBA], 121465218 [TUBA], 121465871 [TUBA]) --- Tubb group (Tubb, Tubb6, Tubb1, Tubb3, Tubb4a, Tubb4b, 121433933 [TUBB], 121433980 [TUBB], 121437989 [TUBB], 121438763 [TUBB], 121461780 [TUBB])
Reactive oxygen species -| Keap1; 121458200 [TXN]
121458200 [TXN] -| the complex of Daxx + Map3k5
the complex of Daxx + Map3k5 -> Mapk10/Mapk8/Mapk9
Keap1 -| Nfe2l2/121439080 [NFE2L2]
Nfe2l2/121439080 [NFE2L2] => 121458200 [TXN]
Daxx -/- 121441802 [PARK7]/121448444 [PARK7]; Tp53
121441802 [PARK7]/121448444 [PARK7] -/- the complex of Daxx + Map3k5; Nfe2l2/121439080 [NFE2L2]; Tp53
Tp53 => Dusp1

[Genes]
Sdha (121433679): succinate dehydrogenase [ubiquinone] flavoprotein subunit, mitochondrial [K00234; EC 1.3.5.1]
Sdhb (121448291): succinate dehydrogenase [ubiquinone] iron-sulfur subunit, mitochondrial [K00235; EC 1.3.5.1]
121442082: succinate dehydrogenase cytochrome b560 subunit, mitochondrial [K00236]
121455251: succinate dehydrogenase cytochrome b560 subunit, mitochondrial [K00236]
Sdhd (121438209): succinate dehydrogenase [ubiquinone] cytochrome b small subunit, mitochondrial [K00237]
121441029: monoamine oxidase [K00274; EC 1.4.3.4]
121441037: monoamine oxidase [K00274; EC 1.4.3.4]
121441131: monoamine oxidase [K00274; EC 1.4.3.4]
121441151: monoamine oxidase [K00274; EC 1.4.3.4]
121434112: cytochrome b-c1 complex subunit Rieske, mitochondrial [K00411; EC 7.1.1.8]
121461124: cytochrome c1, heme protein, mitochondrial [K00413]
121464397: cytochrome b-c1 complex subunit 1, mitochondrial [K00414]
121443904: LOW QUALITY PROTEIN: cytochrome b-c1 complex subunit 2, mitochondrial-like [K00415]
121458092: cytochrome b-c1 complex subunit 2, mitochondrial [K00415]
121448425: cytochrome b-c1 complex subunit 6, mitochondrial [K00416]
121433101: cytochrome b-c1 complex subunit 7-like [K00417]
121437672: cytochrome b-c1 complex subunit 7 [K00417]
121439775: cytochrome b-c1 complex subunit 7-like [K00417]
121435761: cytochrome b-c1 complex subunit 8-like [K00418]
121457156: cytochrome b-c1 complex subunit 8 [K00418]
121436552: cytochrome b-c1 complex subunit 9 [K00419]
121459730: cytochrome b-c1 complex subunit 9 [K00419]
121434846: cytochrome b-c1 complex subunit 10-like [K00420]
121435876: cytochrome b-c1 complex subunit 10 [K00420]
121438432: cytochrome b-c1 complex subunit 10-like [K00420]
121459229: cytochrome b-c1 complex subunit 10 [K00420]
Th (121457807): tyrosine 3-monooxygenase [K00501; EC 1.14.16.2]
Plcg1 (121460138): 1-phosphatidylinositol 4,5-bisphosphate phosphodiesterase gamma-1 isoform X1 [K01116; EC 3.1.4.11]
Apaf1 (121462949): apoptotic protease-activating factor 1 [K02084]
121435793: ATP synthase F(0) complex subunit B1, mitochondrial-like [K02127]
121438065: ATP synthase F(0) complex subunit B1, mitochondrial [K02127]
121452259: ATP synthase F(0) complex subunit B1, mitochondrial [K02127]
121461647: ATP synthase F(0) complex subunit B1, mitochondrial-like [K02127]
121433699: ATP synthase F(0) complex subunit C2, mitochondrial-like [K02128]
121437003: ATP synthase F(0) complex subunit C2, mitochondrial-like [K02128]
121439095: ATP synthase F(0) complex subunit C3, mitochondrial [K02128]
121439363: ATP synthase F(0) complex subunit C3, mitochondrial [K02128]
121441511: ATP synthase F(0) complex subunit C2, mitochondrial-like [K02128]
121442074: ATP synthase F(0) complex subunit C2, mitochondrial [K02128]
121443967: ATP synthase F(0) complex subunit C2, mitochondrial-like [K02128]
121447428: ATP synthase F(0) complex subunit C2, mitochondrial-like [K02128]
121455306: ATP synthase F(0) complex subunit C1, mitochondrial-like [K02128]
121455786: ATP synthase F(0) complex subunit C1, mitochondrial-like [K02128]
Atp5mc1 (121456597): ATP synthase F(0) complex subunit C1, mitochondrial [K02128]
121458223: ATP synthase F(0) complex subunit C2, mitochondrial-like [K02128]
Atp5mc2 (121459624): ATP synthase F(0) complex subunit C2, mitochondrial [K02128]
121463377: ATP synthase F(0) complex subunit C2, mitochondrial-like [K02128]
121466155: ATP synthase F(0) complex subunit C1, mitochondrial-like [K02128]
Atp5pf (121465330): ATP synthase-coupling factor 6, mitochondrial [K02131]
Atp5f1a (121440152): ATP synthase subunit alpha, mitochondrial [K02132]
121460327: ATP synthase subunit alpha, mitochondrial-like [K02132]
Atp5f1b (121462537): ATP synthase subunit beta, mitochondrial [K02133; EC 7.1.2.2]
Atp5f1d (121459196): ATP synthase subunit delta, mitochondrial [K02134]
Atp5f1e (121440867): ATP synthase subunit epsilon, mitochondrial [K02135]
Atp5f1c (121432614): ATP synthase subunit gamma, mitochondrial isoform X1 [K02136]
Atp5po (121461652): ATP synthase subunit O, mitochondrial [K02137]
121434729: ATP synthase subunit d, mitochondrial-like [K02138]
Atp5pd (121436220): ATP synthase subunit d, mitochondrial [K02138]
121439953: ATP synthase subunit d, mitochondrial-like [K02138]
121447366: ATP synthase subunit d, mitochondrial-like [K02138]
121454949: ATP synthase subunit d, mitochondrial-like [K02138]
121454957: ATP synthase subunit d, mitochondrial-like [K02138]
121459040: ATP synthase subunit d, mitochondrial-like [K02138]
Bax (121449799): apoptosis regulator BAX isoform X1 [K02159]
Calml5 (121432548): calmodulin-like protein 5 isoform X1 [K02183]
121432747: calmodulin-like protein 3 [K02183]
Calm2 (121432887): calmodulin-2 [K02183]
Calm1 (121434435): calmodulin-1 [K02183]
Calm3 (121449209): calmodulin-3 [K02183]
121462368: calmodulin-1 [K02183]
Calml4 (121465992): calmodulin-like protein 4 isoform X1 [K02183]
Casp3 (121433874): caspase-3 [K02187; EC 3.4.22.56]
121446836: cytochrome c oxidase subunit 4 isoform 1, mitochondrial [K02263]
121460449: cytochrome c oxidase subunit 4 isoform 2, mitochondrial [K02263]
121445365: cytochrome c oxidase subunit 5A, mitochondrial [K02264]
121450860: cytochrome c oxidase subunit 5B, mitochondrial [K02265]
121444805: cytochrome c oxidase subunit 6A1, mitochondrial [K02266]
121457523: cytochrome c oxidase subunit 6A2, mitochondrial [K02266]
121441749: cytochrome c oxidase subunit 6B1-like [K02267]
121448170: cytochrome c oxidase subunit 6B1-like [K02267]
121449638: cytochrome c oxidase subunit 6B1 [K02267]
121450077: cytochrome c oxidase subunit 6B2 [K02267]
121437587: cytochrome c oxidase subunit 6C-2 [K02268]
121432415: cytochrome c oxidase subunit 7A2, mitochondrial-like [K02270]
Cox7a2l (121432956): cytochrome c oxidase subunit 7A-related protein, mitochondrial [K02270]
121434798: cytochrome c oxidase subunit 7A2, mitochondrial [K02270]
121446603: cytochrome c oxidase subunit 7A2, mitochondrial-like [K02270]
121449666: cytochrome c oxidase subunit 7A1, mitochondrial [K02270]
121459089: cytochrome c oxidase subunit 7A2, mitochondrial [K02270]
121466093: cytochrome c oxidase subunit 7A2, mitochondrial [K02270]
121442733: cytochrome c oxidase subunit 7B, mitochondrial [K02271]
121444814: cytochrome c oxidase subunit 7B, mitochondrial [K02271]
121451002: cytochrome c oxidase subunit 7B, mitochondrial [K02271]
121457965: cytochrome c oxidase subunit 7B, mitochondrial [K02271]
121460628: cytochrome c oxidase subunit 7B2, mitochondrial [K02271]
121465057: cytochrome c oxidase subunit 7B, mitochondrial-like [K02271]
121441397: cytochrome c oxidase subunit 7C, mitochondrial-like [K02272]
121455767: cytochrome c oxidase subunit 7C, mitochondrial [K02272]
121460409: cytochrome c oxidase subunit 7C, mitochondrial [K02272]
121434483: cytochrome c oxidase subunit 8C, mitochondrial [K02273]
121454314: cytochrome c oxidase subunit 8A, mitochondrial [K02273]
121458083: cytochrome c oxidase subunit 8B, mitochondrial-like [K02273]
121463225: cytochrome c oxidase subunit 8A, mitochondrial-like [K02273]
Daxx (121435239): death-associated protein 6 [K02308]
121454266: proteasome subunit alpha type-1-like [K02725; EC 3.4.25.1]
Psma1 (121457771): proteasome subunit alpha type-1 [K02725; EC 3.4.25.1]
Psma2 (121432751): proteasome subunit alpha type-2 [K02726; EC 3.4.25.1]
121455897: 20S proteasome subunit alpha 2 [K02726; EC 3.4.25.1]
Psma3 (121452345): proteasome subunit alpha type-3 [K02727; EC 3.4.25.1]
Psma4 (121438357): proteasome subunit alpha type-4 [K02728; EC 3.4.25.1]
Psma5 (121452594): proteasome subunit alpha type-5 [K02729; EC 3.4.25.1]
Psma6 (121452326): proteasome subunit alpha type-6 [K02730; EC 3.4.25.1]
Psma7 (121440802): proteasome subunit alpha type-7 [K02731; EC 3.4.25.1]
121443070: proteasome subunit alpha type-8-like isoform X1 [K02731; EC 3.4.25.1]
121443166: proteasome subunit alpha type-8 [K02731; EC 3.4.25.1]
121453636: proteasome subunit alpha type-8 [K02731; EC 3.4.25.1]
121459573: proteasome subunit alpha type-7-like [K02731; EC 3.4.25.1]
121440539: 20S proteasome subunit beta 6 [K02732; EC 3.4.25.1]
Psmb1 (121466524): proteasome subunit beta type-1 [K02732; EC 3.4.25.1]
Psmb2 (121448409): proteasome subunit beta type-2 [K02734; EC 3.4.25.1]
121455247: 20S proteasome subunit beta 4 [K02734; EC 3.4.25.1]
121438020: 20S proteasome subunit beta 3 [K02735; EC 3.4.25.1]
121442459: 20S proteasome subunit beta 3 [K02735; EC 3.4.25.1]
121444975: 20S proteasome subunit beta 3 [K02735; EC 3.4.25.1]
Psmb3 (121456729): proteasome subunit beta type-3 [K02735; EC 3.4.25.1]
121438002: 20S proteasome subunit beta 7 [K02736; EC 3.4.25.1]
121450882: 20S proteasome subunit beta 7 [K02736; EC 3.4.25.1]
Psmb5 (121434997): proteasome subunit beta type-5 [K02737; EC 3.4.25.1]
121439600: 20S proteasome subunit beta 5 [K02737; EC 3.4.25.1]
Psmb6 (121456544): proteasome subunit beta type-6 [K02738; EC 3.4.25.1]
121462585: 20S proteasome subunit beta 2 [K02739; EC 3.4.25.1]
Psmb7 (121462592): proteasome subunit beta type-7 [K02739; EC 3.4.25.1]
121461891: ubiquitin-large subunit ribosomal protein L40e [K02927]
Uba52 (121462490): ubiquitin-60S ribosomal protein L40 [K02927]
121434872: ubiquitin-40S ribosomal protein S27a-like [K02977]
121441777: ubiquitin-40S ribosomal protein S27a-like [K02977]
121445279: ubiquitin-40S ribosomal protein S27a-like [K02977]
121446349: ubiquitin-40S ribosomal protein S27a [K02977]
121455938: ubiquitin-40S ribosomal protein S27a-like [K02977]
Rps27a (121459610): ubiquitin-40S ribosomal protein S27a [K02977]
Psmd2 (121465086): 26S proteasome non-ATPase regulatory subunit 2 [K03028]
121437836: 26S proteasome regulatory subunit N10 [K03029]
121450463: 26S proteasome regulatory subunit N10 [K03029]
Psmd14 (121433293): 26S proteasome non-ATPase regulatory subunit 14 [K03030]
Psmd8 (121449470): 26S proteasome non-ATPase regulatory subunit 8 [K03031]
Psmd1 (121447132): 26S proteasome non-ATPase regulatory subunit 1 [K03032]
121442497: 26S proteasome regulatory subunit N3 [K03033]
121457080: 26S proteasome regulatory subunit N3 [K03033]
Psmd12 (121436267): 26S proteasome non-ATPase regulatory subunit 12 [K03035]
Psmd11 (121456681): 26S proteasome non-ATPase regulatory subunit 11 [K03036]
Psmd6 (121455154): 26S proteasome non-ATPase regulatory subunit 6 [K03037]
Psmd7 (121447595): 26S proteasome non-ATPase regulatory subunit 7 [K03038]
Psmd13 (121458035): 26S proteasome non-ATPase regulatory subunit 13 [K03039]
121434726: 26S proteasome regulatory subunit T1 [K03061]
Psmc2 (121458903): 26S proteasome regulatory subunit 7 [K03061]
Psmc1 (121434480): 26S proteasome regulatory subunit 4 [K03062]
121439032: 26S proteasome regulatory subunit T2 [K03062]
Psmc4 (121449345): 26S proteasome regulatory subunit 6B [K03063]
Psmc6 (121435140): 26S proteasome regulatory subunit 10B [K03064]
Psmc3 (121437637): 26S proteasome regulatory subunit 6A [K03065]
Psmc5 (121436184): 26S proteasome regulatory subunit 8 [K03066]
121443689: ubiquitin-like modifier-activating enzyme 1 [K03178; EC 6.2.1.45]
121443747: ubiquitin-like modifier-activating enzyme 1 [K03178; EC 6.2.1.45]
Eif2s1 (121452272): translation initiation factor 2 subunit 1 [K03237]
121458200: thioredoxin-like [K03671]
Ndufs1 (121433414): NADH-ubiquinone oxidoreductase 75 kDa subunit, mitochondrial [K03934; EC 7.1.1.2]
121442040: NADH dehydrogenase [ubiquinone] iron-sulfur protein 2, mitochondrial [K03935; EC 7.1.1.2]
121455075: NADH dehydrogenase [ubiquinone] iron-sulfur protein 2, mitochondrial [K03935; EC 7.1.1.2]
Ndufs3 (121437628): NADH dehydrogenase [ubiquinone] iron-sulfur protein 3, mitochondrial [K03936; EC 7.1.1.2]
Ndufs4 (121455986): NADH dehydrogenase [ubiquinone] iron-sulfur protein 4, mitochondrial [K03937]
121465282: NADH dehydrogenase [ubiquinone] iron-sulfur protein 4, mitochondrial [K03937]
Ndufs5 (121448570): NADH dehydrogenase [ubiquinone] iron-sulfur protein 5 [K03938]
121455508: NADH dehydrogenase [ubiquinone] iron-sulfur protein 5-like [K03938]
Ndufs6 (121433689): NADH dehydrogenase [ubiquinone] iron-sulfur protein 6, mitochondrial [K03939]
Ndufs7 (121459779): NADH dehydrogenase [ubiquinone] iron-sulfur protein 7, mitochondrial isoform X1 [K03940; EC 7.1.1.2]
Ndufs8 (121454295): NADH dehydrogenase [ubiquinone] iron-sulfur protein 8, mitochondrial [K03941; EC 7.1.1.2]
Ndufv1 (121454797): NADH dehydrogenase [ubiquinone] flavoprotein 1, mitochondrial [K03942; EC 7.1.1.2]
Ndufv2 (121433544): NADH dehydrogenase [ubiquinone] flavoprotein 2, mitochondrial [K03943; EC 7.1.1.2]
Ndufv3 (121435615): NADH dehydrogenase [ubiquinone] flavoprotein 3, mitochondrial isoform X1 [K03944]
121441232: NADH dehydrogenase [ubiquinone] flavoprotein 3, mitochondrial-like [K03944]
121441356: NADH dehydrogenase [ubiquinone] flavoprotein 3, mitochondrial-like [K03944]
121441690: NADH dehydrogenase [ubiquinone] 1 alpha subcomplex subunit 1 [K03945]
121444726: NADH dehydrogenase [ubiquinone] 1 alpha subcomplex subunit 1-like [K03945]
121443005: NADH dehydrogenase [ubiquinone] 1 alpha subcomplex subunit 2 [K03946]
121453388: NADH dehydrogenase [ubiquinone] 1 alpha subcomplex subunit 2 [K03946]
121434833: NADH dehydrogenase [ubiquinone] 1 alpha subcomplex subunit 3-like [K03947]
121436655: NADH dehydrogenase [ubiquinone] 1 alpha subcomplex subunit 3-like [K03947]
121437058: NADH dehydrogenase [ubiquinone] 1 alpha subcomplex subunit 3-like [K03947]
Ndufa3 (121450172): NADH dehydrogenase [ubiquinone] 1 alpha subcomplex subunit 3 [K03947]
121452542: NADH dehydrogenase [ubiquinone] 1 alpha subcomplex subunit 3 [K03947]
121461094: NADH dehydrogenase [ubiquinone] 1 alpha subcomplex subunit 3-like [K03947]
121437134: cytochrome c oxidase subunit NDUFA4 [K03948]
121440527: NADH dehydrogenase [ubiquinone] 1 alpha subcomplex subunit 4-like 2 [K03948]
Coxfa4l2 (121462117): NADH dehydrogenase [ubiquinone] 1 alpha subcomplex subunit 4-like 2 [K03948]
Coxfa4 (121463391): cytochrome c oxidase subunit NDUFA4 [K03948]
Ndufa5 (121463343): NADH dehydrogenase [ubiquinone] 1 alpha subcomplex subunit 5 [K03949]
Ndufa6 (121461352): NADH dehydrogenase [ubiquinone] 1 alpha subcomplex subunit 6 [K03950]
Ndufa7 (121459203): NADH dehydrogenase [ubiquinone] 1 alpha subcomplex subunit 7 [K03951]
Ndufa8 (121462900): NADH dehydrogenase [ubiquinone] 1 alpha subcomplex subunit 8 [K03952]
Ndufa9 (121442925): NADH dehydrogenase [ubiquinone] 1 alpha subcomplex subunit 9, mitochondrial [K03953]
121433540: NADH dehydrogenase [ubiquinone] 1 alpha subcomplex subunit 10, mitochondrial [K03954]
Ndufa10 (121447625): NADH dehydrogenase [ubiquinone] 1 alpha subcomplex subunit 10, mitochondrial [K03954]
121442253: acyl carrier protein, mitochondrial-like [K03955]
121453551: acyl carrier protein, mitochondrial-like [K03955]
Ndufab1 (121457745): acyl carrier protein, mitochondrial [K03955]
Ndufa11 (121459644): NADH dehydrogenase [ubiquinone] 1 alpha subcomplex subunit 11 [K03956]
Ndufb1 (121434340): NADH dehydrogenase [ubiquinone] 1 beta subcomplex subunit 1 [K03957]
121443386: NADH dehydrogenase [ubiquinone] 1 beta subcomplex subunit 1 [K03957]
121435543: NADH dehydrogenase [ubiquinone] 1 beta subcomplex subunit 2, mitochondrial [K03958]
121458750: NADH dehydrogenase [ubiquinone] 1 beta subcomplex subunit 2, mitochondrial-like [K03958]
121463417: NADH dehydrogenase [ubiquinone] 1 beta subcomplex subunit 2, mitochondrial [K03958]
121444862: NADH dehydrogenase [ubiquinone] 1 beta subcomplex subunit 3-like [K03959]
121458872: NADH dehydrogenase [ubiquinone] 1 beta subcomplex subunit 3-like [K03959]
121446614: NADH dehydrogenase [ubiquinone] 1 beta subcomplex subunit 4 [K03960]
Ndufb4 (121461845): NADH dehydrogenase [ubiquinone] 1 beta subcomplex subunit 4 [K03960]
Ndufb5 (121452806): NADH dehydrogenase [ubiquinone] 1 beta subcomplex subunit 5, mitochondrial [K03961]
Ndufb6 (121458387): NADH dehydrogenase [ubiquinone] 1 beta subcomplex subunit 6 [K03962]
Ndufb7 (121455892): NADH dehydrogenase [ubiquinone] 1 beta subcomplex subunit 7 [K03963]
Ndufb8 (121454191): NADH dehydrogenase [ubiquinone] 1 beta subcomplex subunit 8, mitochondrial [K03964]
Ndufb9 (121461070): NADH dehydrogenase [ubiquinone] 1 beta subcomplex subunit 9 [K03965]
Ndufb10 (121463796): NADH dehydrogenase [ubiquinone] 1 beta subcomplex subunit 10 [K03966]
Ndufc1 (121452875): NADH dehydrogenase [ubiquinone] 1 subunit C1, mitochondrial [K03967]
121452979: NADH dehydrogenase [ubiquinone] 1 subunit C1, mitochondrial-like [K03967]
121449322: NADH dehydrogenase [ubiquinone] 1 subunit C2-like [K03968]
121458965: NADH dehydrogenase [ubiquinone] 1 subunit C2-like [K03968]
121444491: D(1A) dopamine receptor [K04144]
Drd1 (121453616): D(1A) dopamine receptor [K04144]
Drd2 (121438300): D(2) dopamine receptor isoform X1 [K04145]
Gpr37 (121463216): prosaposin receptor [K04243]
Adora2a (121445392): adenosine receptor A2a [K04266]
Prkacb (121451033): cAMP-dependent protein kinase catalytic subunit beta isoform X1 [K04345; EC 2.7.11.11]
Prkaca (121455756): cAMP-dependent protein kinase catalytic subunit alpha [K04345; EC 2.7.11.11]
Atf4 (121461039): cyclic AMP-dependent transcription factor ATF-4 [K04374]
Mapt (121435969): microtubule-associated protein tau isoform X1 [K04380]
Casp9 (121448746): caspase-9 isoform X1 [K04399; EC 3.4.22.62]
Map3k5 (121449186): mitogen-activated protein kinase kinase kinase 5 [K04426; EC 2.7.11.25]
Mapk10 (121440925): mitogen-activated protein kinase 10 isoform X1 [K04440; EC 2.7.11.24]
Mapk8 (121455025): mitogen-activated protein kinase 8 isoform X1 [K04440; EC 2.7.11.24]
Mapk9 (121456117): mitogen-activated protein kinase 9 isoform X1 [K04440; EC 2.7.11.24]
Tp53 (121456449): cellular tumor antigen p53 isoform X1 [K04451]
Ddit3 (121455971): DNA damage-inducible transcript 3 protein [K04452]
Camk2g (121438612): calcium/calmodulin-dependent protein kinase type II subunit gamma isoform X1 [K04515; EC 2.7.11.17]
Camk2a (121440610): calcium/calmodulin-dependent protein kinase type II subunit alpha isoform X1 [K04515; EC 2.7.11.17]
121445229: calcium/calmodulin-dependent protein kinase (CaM kinase) II [K04515; EC 2.7.11.17]
Camk2d (121449426): calcium/calmodulin-dependent protein kinase type II subunit delta isoform X1 [K04515; EC 2.7.11.17]
Camk2b (121459565): calcium/calmodulin-dependent protein kinase type II subunit beta isoform X1 [K04515; EC 2.7.11.17]
Snca (121438757): alpha-synuclein [K04528]
121433094: ubiquitin-conjugating enzyme E2 L3 [K04552; EC 2.3.2.23]
121439044: ubiquitin-conjugating enzyme E2 L3 [K04552; EC 2.3.2.23]
121441222: ubiquitin-conjugating enzyme E2 L3 [K04552; EC 2.3.2.23]
121443675: ubiquitin-conjugating enzyme E2 L3 [K04552; EC 2.3.2.23]
121444303: ubiquitin-conjugating enzyme E2 L3 [K04552; EC 2.3.2.23]
121444368: ubiquitin-conjugating enzyme E2 L3 [K04552; EC 2.3.2.23]
121453006: ubiquitin-conjugating enzyme E2 L3 [K04552; EC 2.3.2.23]
121455128: ubiquitin-conjugating enzyme E2 L3 [K04552; EC 2.3.2.23]
121457160: ubiquitin-conjugating enzyme E2 L3 [K04552; EC 2.3.2.23]
121457312: ubiquitin-conjugating enzyme E2 L3 [K04552; EC 2.3.2.23]
121461499: ubiquitin-conjugating enzyme E2 L3 [K04552; EC 2.3.2.23]
121462984: ubiquitin-conjugating enzyme E2 L3 [K04552; EC 2.3.2.23]
Ube2l3 (121464796): ubiquitin-conjugating enzyme E2 L3 [K04552; EC 2.3.2.23]
121439127: ubiquitin/ISG15-conjugating enzyme E2 L6 [K04553; EC 2.3.2.23]
Ube2l6 (121439338): ubiquitin/ISG15-conjugating enzyme E2 L6 isoform X1 [K04553; EC 2.3.2.23]
121443596: ubiquitin-conjugating enzyme E2 J2 [K04554; EC 2.3.2.23]
121448916: ubiquitin-conjugating enzyme E2 J2 [K04554; EC 2.3.2.23]
Ube2g2 (121435167): ubiquitin-conjugating enzyme E2 G2 [K04555; EC 2.3.2.23]
Prkn (121466547): E3 ubiquitin-protein ligase parkin isoform X1 [K04556; EC 2.3.2.31]
Septin5 (121464750): septin-5 isoform X1 [K04557]
121446310: superoxide dismutase [Cu-Zn] [K04565; EC 1.15.1.1]
Sod1 (121465280): superoxide dismutase [Cu-Zn] [K04565; EC 1.15.1.1]
Bcl2l1 (121460139): bcl-2-like protein 1 [K04570]
121434752: guanine nucleotide-binding protein G(i) subunit alpha-1 [K04630]
121437910: guanine nucleotide-binding protein G(i) subunit alpha-3 [K04630]
Gnai3 (121446778): guanine nucleotide-binding protein G(i) subunit alpha-3 [K04630]
121458947: guanine nucleotide-binding protein G(i) subunit alpha-1 [K04630]
Gnai2 (121464390): guanine nucleotide-binding protein G(i) subunit alpha-2 [K04630]
Gnas (121440830): guanine nucleotide-binding protein G(s) subunit alpha isoforms XLas isoform X1 [K04632]
121440831: neuroendocrine secretory protein 55-like [K04632]
Gnal (121438780): guanine nucleotide-binding protein G(olf) subunit alpha isoform X1 [K04633]
Itpr1 (121440758): inositol 1,4,5-trisphosphate receptor type 1 isoform X1 [K04958]
Itpr2 (121433763): inositol 1,4,5-trisphosphate receptor type 2 [K04959]
Itpr3 (121435401): inositol 1,4,5-trisphosphate receptor type 3 isoform X1 [K04960]
Ryr3 (121465671): ryanodine receptor 3 [K04963]
Slc6a3 (121433667): sodium-dependent dopamine transporter isoform X1 [K05036]
Uchl1 (121460939): ubiquitin carboxyl-terminal hydrolase L1 [K05611; EC 3.4.19.12]
121439080: nuclear factor erythroid 2-related factor 2-like isoform X1 [K05638]
Nfe2l2 (121439333): nuclear factor erythroid 2-related factor 2 isoform X1 [K05638]
121441802: Parkinson disease protein 7 homolog [K05687; EC 3.5.1.124]
121448444: Parkinson disease protein 7 homolog [K05687; EC 3.5.1.124]
Pink1 (121447993): serine/threonine-protein kinase PINK1, mitochondrial [K05688; EC 2.7.11.1]
Vdac1 (121456504): voltage-dependent anion-selective channel protein 1 [K05862]
Slc25a4 (121433765): ADP/ATP translocase 1 [K05863]
121435628: ADP/ATP translocase 2-like [K05863]
121441648: ADP/ATP translocase 2 [K05863]
121444701: ADP/ATP translocase 2 [K05863]
121451521: ADP/ATP translocase 2-like [K05863]
121451756: ADP/ATP translocase 2 [K05863]
Slc25a31 (121452943): ADP/ATP translocase 4 [K05863]
121432745: mitofusin-2-like [K06030; EC 3.6.5.-]
Mfn2 (121441793): mitofusin-2 [K06030; EC 3.6.5.-]
121448168: mitofusin-2 [K06030; EC 3.6.5.-]
Adrm1 (121440800): proteasomal ubiquitin receptor ADRM1 isoform X1 [K06691]
Psmd9 (121444166): 26S proteasome non-ATPase regulatory subunit 9 [K06693]
Tubal3 (121432569): tubulin alpha chain-like 3 [K07374]
Tuba8 (121438630): tubulin alpha-8 chain isoform X1 [K07374]
121441456: tubulin alpha-1A chain [K07374]
121441457: tubulin alpha-1C chain [K07374]
Tuba1b (121441470): tubulin alpha-1B chain [K07374]
Tuba4a (121446953): tubulin alpha-4A chain [K07374]
121465218: tubulin alpha-3 chain-like isoform X1 [K07374]
121465871: tubulin alpha-3 chain [K07374]
121433933: tubulin beta-2A chain [K07375]
121433980: tubulin beta-2B chain isoform X1 [K07375]
Tubb (121435417): tubulin beta chain [K07375]
121437989: LOW QUALITY PROTEIN: tubulin beta-6 chain-like [K07375]
Tubb6 (121438749): tubulin beta-6 chain [K07375]
121438763: tubulin beta chain [K07375]
Tubb1 (121440863): tubulin beta-1 chain [K07375]
Tubb3 (121447276): tubulin beta-3 chain [K07375]
Tubb4a (121459334): tubulin beta-4A chain [K07375]
121461780: tubulin beta chain-like [K07375]
Tubb4b (121462644): tubulin beta-4B chain [K07375]
Adcy5 (121461694): adenylate cyclase type 5 [K08045; EC 4.6.1.1]
Slc18a2 (121454285): synaptic vesicular amine transporter [K08155]
Slc18a1 (121462875): chromaffin granule amine transporter [K08155]
Htra2 (121439551): HtrA serine peptidase 2 [K08669; EC 3.4.21.108]
121434736: cytochrome c, somatic [K08738]
121435586: cytochrome c, somatic-like [K08738]
121439072: cytochrome c, testis-specific [K08738]
121439303: cytochrome c, testis-specific [K08738]
121439899: cytochrome c, somatic [K08738]
121446193: cytochrome c, somatic-like [K08738]
121454900: cytochrome c, somatic-like [K08738]
121455103: cytochrome c, somatic [K08738]
121455788: cytochrome c, somatic-like [K08738]
121463471: cytochrome c, somatic-like [K08738]
Ubc (121445927): polyubiquitin-C [K08770]
Ubb (121456703): polyubiquitin-B isoform X1 [K08770]
121465926: ubiquitin B/C [K08770]
Lrrk2 (121461505): leucine-rich repeat serine/threonine-protein kinase 2 isoform X1 [K08844; EC 2.7.11.1]
Ern1 (121436130): serine/threonine-protein kinase/endoribonuclease IRE1 [K08852; EC 2.7.11.1, 3.1.26.-]
Eif2ak3 (121437085): eukaryotic translation initiation factor 2-alpha kinase 3 [K08860; EC 2.7.11.1]
Xbp1 (121436588): LOW QUALITY PROTEIN: X-box-binding protein 1 [K09027]
121442018: cyclic AMP-dependent transcription factor ATF-6 alpha-like [K09054]
121455077: cyclic AMP-dependent transcription factor ATF-6 alpha isoform X1 [K09054]
Trap1 (121464018): TNF receptor-associated protein 1 [K09488]
Hspa5 (121462484): endoplasmic reticulum chaperone BiP [K09490; EC 5.6.1.10]
Ppif (121455138): peptidyl-prolyl cis-trans isomerase F, mitochondrial [K09565; EC 5.2.1.8]
Kif5c (121433144): kinesin heavy chain [K10396; EC 5.6.1.3]
Kif5b (121440697): kinesin-1 heavy chain isoform X1 [K10396; EC 5.6.1.3]
Kif5a (121455924): kinesin heavy chain isoform X1 [K10396; EC 5.6.1.3]
Klc1 (121434351): kinesin light chain 1 isoform X1 [K10407]
Klc3 (121449295): LOW QUALITY PROTEIN: kinesin light chain 3 [K10407]
Klc4 (121450493): kinesin light chain 4 [K10407]
Klc2 (121454026): kinesin light chain 2 [K10407]
Keap1 (121451759): kelch-like ECH-associated protein 1 [K10456]
Ube2g1 (121456280): ubiquitin-conjugating enzyme E2 G1 [K10575; EC 2.3.2.23]
Ube2j1 (121458393): ubiquitin-conjugating enzyme E2 J1 isoform X1 [K10578; EC 2.3.2.23]
Uba7 (121464409): ubiquitin-like modifier-activating enzyme 7 [K10698; EC 6.2.1.45]
121443686: NADH dehydrogenase [ubiquinone] 1 beta subcomplex subunit 11, mitochondrial [K11351]
121443701: NADH dehydrogenase [ubiquinone] 1 beta subcomplex subunit 11, mitochondrial [K11351]
121443711: NADH dehydrogenase [ubiquinone] 1 beta subcomplex subunit 11, mitochondrial [K11351]
121443746: NADH dehydrogenase [ubiquinone] 1 beta subcomplex subunit 11, mitochondrial [K11351]
121443749: NADH dehydrogenase [ubiquinone] 1 beta subcomplex subunit 11, mitochondrial-like [K11351]
Ndufa12 (121460867): NADH dehydrogenase [ubiquinone] 1 alpha subcomplex subunit 12 [K11352]
Ndufa13 (121462835): NADH dehydrogenase [ubiquinone] 1 alpha subcomplex subunit 13 [K11353]
Slc39a2 (121438698): solute carrier family 39 (zinc transporter), member 1/2/3 [K14709]
Slc39a1 (121451063): solute carrier family 39 (zinc transporter), member 1/2/3 [K14709]
Slc39a3 (121459636): solute carrier family 39 (zinc transporter), member 1/2/3 [K14709]
Slc39a4 (121461290): solute carrier family 39 (zinc transporter), member 4 [K14710]
Slc39a5 (121464714): solute carrier family 39 (zinc transporter), member 5 [K14711]
Slc39a7 (121435258): solute carrier family 39 (zinc transporter), member 7 [K14713]
Slc39a8 (121451231): solute carrier family 39 (zinc transporter), member 8 [K14714]
Slc39a9 (121452147): solute carrier family 39 (zinc transporter), member 9 [K14715]
Slc39a10 (121458882): solute carrier family 39 (zinc transporter), member 10 [K14716]
Slc39a11 (121436080): solute carrier family 39 (zinc transporter), member 11 [K14717]
Slc39a13 (121437684): solute carrier family 39 (zinc transporter), member 13 [K14719]
Slc39a14 (121459400): solute carrier family 39 (zinc transporter), member 14 [K14720]
Vdac2 (121435027): voltage-dependent anion-selective channel protein 2 [K15040]
121438629: voltage-dependent anion-selective channel protein 2 [K15040]
Vdac3 (121462373): voltage-dependent anion-selective channel protein 3 isoform X1 [K15041]
Mcu (121450910): calcium uniporter protein, mitochondrial isoform X1 [K20858]
Dusp1 (121464047): dual specificity protein phosphatase 1 [K21278; EC 3.1.3.16, 3.1.3.48]
Mfn1 (121452934): mitofusin 1 [K21356; EC 3.6.5.-]
Slc11a2 (121441439): natural resistance-associated macrophage protein 2 [K21398]
